Vesicle trafficking > ER export trafficking > vesicle tethering > TRAPP-I tethering complex
Panicum hallii, MapMan bin assignment (PLAZA 5.0)

Identifier: 22.1.3.1
Parent bin: Vesicle trafficking > ER export trafficking > vesicle tethering
Child terms with annotated genes: Vesicle trafficking > ER export trafficking > vesicle tethering > TRAPP-I tethering complex > component TRAPPC1/BET5 (1); Vesicle trafficking > ER export trafficking > vesicle tethering > TRAPP-I tethering complex > component TRAPPC2/TRS20 (2); Vesicle trafficking > ER export trafficking > vesicle tethering > TRAPP-I tethering complex > component TRAPPC3/BET3 (1); Vesicle trafficking > ER export trafficking > vesicle tethering > TRAPP-I tethering complex > component TRAPPC4/TRS23 (2); Vesicle trafficking > ER export trafficking > vesicle tethering > TRAPP-I tethering complex > component TRAPPC5/TRS31 (1); Vesicle trafficking > ER export trafficking > vesicle tethering > TRAPP-I tethering complex > component TRAPPC6/TRS33 (1)

Vesicle trafficking > ER export trafficking > vesicle tethering > TRAPP-I tethering complex > component TRAPPC1/BET5 (1):
- Pahal.5G528800

Vesicle trafficking > ER export trafficking > vesicle tethering > TRAPP-I tethering complex > component TRAPPC2/TRS20 (2):
- Pahal.7G210100
- Pahal.1G305600

Vesicle trafficking > ER export trafficking > vesicle tethering > TRAPP-I tethering complex > component TRAPPC3/BET3 (1):
Pahal.2G465800

Vesicle trafficking > ER export trafficking > vesicle tethering > TRAPP-I tethering complex > component TRAPPC4/TRS23 (2):
Pahal.4G325000, Pahal.7G149200

Vesicle trafficking > ER export trafficking > vesicle tethering > TRAPP-I tethering complex > component TRAPPC5/TRS31 (1):
- Pahal.3G234700

Vesicle trafficking > ER export trafficking > vesicle tethering > TRAPP-I tethering complex > component TRAPPC6/TRS33 (1):
- Pahal.7G073200
